A KEGG organism pathway
Organism: Taylorella asinigenitalis MCE3 (Prokaryotes > Bacteria > Betaproteobacteria > Taylorella)
Genes are placed on KEGG's reference pathway by orthology. The organism may not use every step.

## Reactions
Succinate semialdehyde => Succinate. Succinate semialdehyde + NAD+ + H2O <=> Succinate + NADH + H+ (R00713, EC 1.2.1.16). Catalysed by succinate-semialdehyde dehydrogenase / glutarate-semialdehyde dehydrogenase: TASI_0848, TASI_1026.
Succinate semialdehyde => Succinate. Succinate semialdehyde + NADP+ + H2O <=> Succinate + NADPH + H+ (R00714, EC 1.2.1.16, 1.2.1.79). Catalysed by succinate-semialdehyde dehydrogenase / glutarate-semialdehyde dehydrogenase: TASI_0848, TASI_1026.
Succinate <=> Fumarate. Quinone + Succinate <=> Hydroquinone + Fumarate (R02164, EC 1.3.5.1). Catalysed by succinate dehydrogenase flavoprotein subunit: TASI_1021; succinate dehydrogenase iron-sulfur subunit: TASI_1020; succinate dehydrogenase cytochrome b subunit: TASI_1023; succinate dehydrogenase membrane anchor subunit: TASI_1022.
Pyruvate => (S)-2-Acetolactate. (S)-2-Acetolactate + CO2 <=> 2 Pyruvate (R00226, EC 2.2.1.6). Catalysed by acetolactate synthase I/II/III large subunit: TASI_1172; acetolactate synthase I/III small subunit: TASI_1171.
(R)-Acetoin <=> (R,R)-Butane-2,3-diol. (R,R)-Butane-2,3-diol + NAD+ <=> (R)-Acetoin + NADH + H+ (R02946, EC 1.1.1.4). Catalysed by meso-butanediol dehydrogenase / (S,S)-butanediol dehydrogenase / diacetyl reductase: TASI_0817; alcohol / (R,R)-butanediol / aldehyde dehydrogenase: TASI_0286.
Diacetyl => (R)-Acetoin. (R)-Acetoin + NAD+ <=> Diacetyl + NADH + H+ (R02855, EC 1.1.1.303). Catalysed by meso-butanediol dehydrogenase / (S,S)-butanediol dehydrogenase / diacetyl reductase: TASI_0817.
Diacetyl => (S)-Acetoin. Diacetyl + NADH + H+ <=> (S)-Acetoin + NAD+ (R09078, EC 1.1.1.304). Catalysed by meso-butanediol dehydrogenase / (S,S)-butanediol dehydrogenase / diacetyl reductase: TASI_0817.
(S)-Acetoin <=> (S,S)-Butane-2,3-diol. (S,S)-Butane-2,3-diol + NAD+ <=> (S)-Acetoin + NADH + H+ (R03707, EC 1.1.1.76). Catalysed by meso-butanediol dehydrogenase / (S,S)-butanediol dehydrogenase / diacetyl reductase: TASI_0817.
Succinyl-CoA <=> Succinate. Succinyl-CoA + Acetate <=> Acetyl-CoA + Succinate (R10343, EC 2.8.3.18). Catalysed by succinyl-CoA:acetate CoA-transferase: TASI_1415.
meso-2,3-Butanediol <=> (R)-Acetoin. meso-2,3-Butanediol + NAD+ <=> (R)-Acetoin + NADH + H+ (R10505, EC 1.1.1.-). Catalysed by meso-butanediol dehydrogenase / (S,S)-butanediol dehydrogenase / diacetyl reductase: TASI_0817.

Name of this pathway: Butanoate metabolism - Taylorella asinigenitalis MCE3
KEGG pathway tas00650
Class: Metabolism > Carbohydrate metabolism
